A KEGG organism pathway
Organism: Franconibacter pulveris (Prokaryotes > Bacteria > Enterobacteria > Franconibacter)
Projected from a reference pathway through KEGG orthologs, so not all of it need apply to this organism.

Reaction sequence 1
Step 1: L-Aspartate => 4-Phospho-L-aspartate. ATP + L-Aspartate <=> ADP + 4-Phospho-L-aspartate (R00480, EC 2.7.2.4). Catalysed by aspartate kinase: lysC (ACBV55_01360), lysC (ACBV55_12320); bifunctional aspartokinase / homoserine dehydrogenase 1: thrA (ACBV55_03065); bifunctional aspartokinase / homoserine dehydrogenase 2: ACBV55_00500.
Step 2: 4-Phospho-L-aspartate => L-Aspartate 4-semialdehyde. L-Aspartate 4-semialdehyde + Orthophosphate + NADP+ <=> 4-Phospho-L-aspartate + NADPH + H+ (R02291, EC 1.2.1.11). Catalysed by aspartate-semialdehyde dehydrogenase: asd (ACBV55_21305).
Step 3: L-Aspartate 4-semialdehyde => (2S,4S)-4-Hydroxy-2,3,4,5-tetrahydrodipicolinate. L-Aspartate 4-semialdehyde + Pyruvate <=> (2S,4S)-4-Hydroxy-2,3,4,5-tetrahydrodipicolinate + H2O (R10147, EC 4.3.3.7). Catalysed by 4-hydroxy-tetrahydrodipicolinate synthase: ACBV55_10945, dapA (ACBV55_16990).
Step 4: (2S,4S)-4-Hydroxy-2,3,4,5-tetrahydrodipicolinate => 2,3,4,5-Tetrahydrodipicolinate. 2,3,4,5-Tetrahydrodipicolinate + NAD+ + H2O <=> (2S,4S)-4-Hydroxy-2,3,4,5-tetrahydrodipicolinate + NADH + H+ (R04198, EC 1.17.1.8). Catalysed by 4-hydroxy-tetrahydrodipicolinate reductase: dapB (ACBV55_03180). Alternatively: 2,3,4,5-Tetrahydrodipicolinate + NADP+ + H2O <=> (2S,4S)-4-Hydroxy-2,3,4,5-tetrahydrodipicolinate + NADPH + H+ (R04199, EC 1.17.1.8). Catalysed by 4-hydroxy-tetrahydrodipicolinate reductase: dapB.
Step 5: 2,3,4,5-Tetrahydrodipicolinate => N-Succinyl-2-L-amino-6-oxoheptanedioate. Succinyl-CoA + 2,3,4,5-Tetrahydrodipicolinate + H2O <=> CoA + N-Succinyl-2-L-amino-6-oxoheptanedioate (R04365, EC 2.3.1.117). Catalysed by 2,3,4,5-tetrahydropyridine-2,6-dicarboxylate N-succinyltransferase: dapD (ACBV55_03775).
Step 6: N-Succinyl-2-L-amino-6-oxoheptanedioate <=> N-Succinyl-LL-2,6-diaminoheptanedioate. N-Succinyl-LL-2,6-diaminoheptanedioate + 2-Oxoglutarate <=> N-Succinyl-2-L-amino-6-oxoheptanedioate + L-Glutamate (R04475, EC 2.6.1.17). Catalysed by acetylornithine/N-succinyldiaminopimelate aminotransferase: ACBV55_20995.
Step 7: N-Succinyl-LL-2,6-diaminoheptanedioate => LL-2,6-Diaminoheptanedioate. N-Succinyl-LL-2,6-diaminoheptanedioate + H2O <=> Succinate + LL-2,6-Diaminoheptanedioate (R02734, EC 3.5.1.18). Catalysed by succinyl-diaminopimelate desuccinylase: dapE (ACBV55_16955).
Step 8: LL-2,6-Diaminoheptanedioate <=> meso-2,6-Diaminoheptanedioate (R02735, EC 5.1.1.7). Catalysed by diaminopimelate epimerase: dapF (ACBV55_00855).
Step 9: meso-2,6-Diaminoheptanedioate => L-Lysine. meso-2,6-Diaminoheptanedioate <=> L-Lysine + CO2 (R00451, EC 4.1.1.20). Catalysed by diaminopimelate decarboxylase: lysA (ACBV55_18680).

Further reactions
meso-2,6-Diaminoheptanedioate => UDP-N-acetylmuramoyl-L-alanyl-gamma-D-glutamyl-meso-2,6-diaminopimelate. ATP + UDP-N-acetylmuramoyl-L-alanyl-D-glutamate + meso-2,6-Diaminoheptanedioate <=> ADP + Orthophosphate + UDP-N-acetylmuramoyl-L-alanyl-gamma-D-glutamyl-meso-2,6-diaminopimelate (R02788, EC 6.3.2.13). Catalysed by UDP-N-acetylmuramoyl-L-alanyl-D-glutamate--2,6-diaminopimelate ligase: murE (ACBV55_03400).
UDP-N-acetylmuramoyl-L-alanyl-gamma-D-glutamyl-meso-2,6-diaminopimelate => UDP-N-acetylmuramoyl-L-alanyl-D-glutamyl-6-carboxy-L-lysyl-D-alanyl-D-alanine. ATP + UDP-N-acetylmuramoyl-L-alanyl-gamma-D-glutamyl-meso-2,6-diaminopimelate + D-Alanyl-D-alanine <=> ADP + Orthophosphate + UDP-N-acetylmuramoyl-L-alanyl-D-glutamyl-6-carboxy-L-lysyl-D-alanyl-D-alanine (R04617, EC 6.3.2.10). Catalysed by UDP-N-acetylmuramoyl-tripeptide--D-alanyl-D-alanine ligase: murF (ACBV55_03405).
L-Homoserine <=> L-Aspartate 4-semialdehyde. L-Homoserine + NAD+ <=> L-Aspartate 4-semialdehyde + NADH + H+ (R01773, EC 1.1.1.3). Catalysed by bifunctional aspartokinase / homoserine dehydrogenase 1: thrA; bifunctional aspartokinase / homoserine dehydrogenase 2: ACBV55_00500.
L-Homoserine <=> L-Aspartate 4-semialdehyde. L-Homoserine + NADP+ <=> L-Aspartate 4-semialdehyde + NADPH + H+ (R01775, EC 1.1.1.3). Catalysed by bifunctional aspartokinase / homoserine dehydrogenase 1: thrA; bifunctional aspartokinase / homoserine dehydrogenase 2: ACBV55_00500.

This pathway is Lysine biosynthesis - Franconibacter pulveris.
KEGG pathway fpul00300
Class: Metabolism > Amino acid metabolism

Modules complete in this genome
Lysine biosynthesis, succinyl-DAP pathway, aspartate => lysine (M00016)
